# Predicted complex MLPH-RAB27A-RAB27B-RAB3C and others
Organism: Homo sapiens
Complex Portal accession: CPX-13174

Components:
1. RAB27B (Ras-related protein Rab-27B, UniProt O00194)
2. RAB27A (Ras-related protein Rab-27A, UniProt P51159)
3. SYTL3 (Synaptotagmin-like protein 3, UniProt Q4VX76)
4. SYTL1 (Synaptotagmin-like protein 1, UniProt Q8IYJ3)
5. SYTL5 (Synaptotagmin-like protein 5, UniProt Q8TDW5)
6. SYTL4 (Synaptotagmin-like protein 4, UniProt Q96C24)
7. RAB3C (Ras-related protein Rab-3C, UniProt Q96E17)
8. RETNLB (Resistin-like beta, UniProt Q9BQ08)
9. MLPH (Melanophilin, UniProt Q9BV36)
10. SYTL2 (Synaptotagmin-like protein 2, UniProt Q9HCH5)
11. RPH3AL (Rab effector Noc2, UniProt Q9UNE2)

hu.MAP: huMAP3_14986.1
Evidence: machine learning method evidence used in automatic assertion (ECO:0008004)